Organism: Streptomyces dangxiongensis. Proteins placed by automatic annotation (unreviewed entries).

Sub-pathway: pyridoxine 5'-phosphate from D-erythrose 4-phosphate
Step 3 of 5: phosphoserine transaminase (EC 2.6.1.52). Genes: serC (D9753_19875, A0A3G2JMG1)
  O-phospho-L-serine + 2-oxoglutarate = 3-phosphooxypyruvate + L-glutamate [RHEA:14329]
  4-(phosphooxy)-L-threonine + 2-oxoglutarate = (R)-3-hydroxy-2-oxo-4-phosphooxybutanoate + L-glutamate [RHEA:16573]

Pathway: pyridoxine 5'-phosphate biosynthesis (cofactor biosynthesis) in Streptomyces dangxiongensis.
